Vesicle trafficking > post-Golgi trafficking > vesicle tethering > RAB-GTPase activities > D-class RAB GTPase
Carpinus fangiana, MapMan bin assignment (PLAZA 5.0)

Identifier: 22.3.4.1.4
Parent bin: Vesicle trafficking > post-Golgi trafficking > vesicle tethering > RAB-GTPase activities

Genes assigned to this bin (2):
- Cfa012664
- Cfa013595
